A KEGG organism pathway
Organism: Desulfovibrio piger (Prokaryotes > Bacteria > Thermodesulfobacteriota > Desulfovibrio)
Derived from the reference map by orthology, which does not show that the pathway is active here.
Only part of this genome's gene assignments is listed here.

Reactions:
- sn-Glycerol 3-phosphate <=> Glycerone phosphate. sn-Glycerol 3-phosphate + FAD <=> Glycerone phosphate + FADH2 (R00848, EC 1.1.5.3). Catalysed by glycerol-3-phosphate dehydrogenase subunit C: DESPIGER_0673.
- Ethanolamine <=> Acetaldehyde. Ethanolamine <=> Acetaldehyde + Ammonia (R00749, EC 4.3.1.7). Catalysed by ethanolamine ammonia-lyase small subunit: DESPIGER_1262.
- Phosphatidylglycerol => Cardiolipin. 2 Phosphatidylglycerol <=> Cardiolipin + Glycerol (R07390, EC 2.7.8.-). Catalysed by cardiolipin synthase A/B: DESPIGER_1777.

This pathway is Glycerophospholipid metabolism - Desulfovibrio piger.
KEGG pathway dpg00564
Class: Metabolism > Lipid metabolism
